Organism: Kineosporiaceae bacterium SCSIO 59966, genome GCA_020881835.1 (Actinomycetota); 7 of 12 orthologous groups of one pathway present.

- ribA, GTP cyclohydrolase II (COG0807; EC 3.5.4.25): HJG43_04690 (UER53969.1, 416 aa)
  GTP + 4 H2O = 2,5-diamino-6-hydroxy-4-(5-phosphoribosylamino)-pyrimidine + formate + 2 phosphate + 3 H(+)
- RibD1, Diaminohydroxyphosphoribosylaminopyrimidine deaminase (COG0117; EC 3.5.4.26): HJG43_13090 (UER55321.1, 356 aa)
  2,5-diamino-6-hydroxy-4-(5-phosphoribosylamino)-pyrimidine + H2O + H(+) = 5-amino-6-(5-phospho-D-ribosylamino)uracil + NH4(+)
- RibD2, 5-amino-6-(5-phosphoribosylamino)uracil reductase (COG1985; EC 1.1.1.193): HJG43_05655 (UER55749.1, 216 aa), HJG43_13090 (UER55321.1, 356 aa)
  5-amino-6-(5-phospho-D-ribitylamino)uracil + NADP(+) = 5-amino-6-(5-phospho-D-ribosylamino)uracil + NADPH + H(+)
- RibB, 3,4-dihydroxy-2-butanone 4-phosphate synthase (COG0108; EC 4.1.99.12): HJG43_04690 (UER53969.1, 416 aa)
  D-ribulose 5-phosphate = (2S)-2-hydroxy-3-oxobutyl phosphate + formate + H(+)
- RibE, 6,7-dimethyl-8-ribityllumazine synthase (COG0054; EC 2.5.1.78): HJG43_04695 (UER53970.1, 159 aa)
  (2S)-2-hydroxy-3-oxobutyl phosphate + 5-amino-6-(D-ribitylamino)uracil = 6,7-dimethyl-8-(1-D-ribityl)lumazine + phosphate + 2 H2O + H(+)
- RibC, Riboflavin synthase (COG0307; EC 2.5.1.9): HJG43_04685 (UER53968.1, 203 aa)
  2 6,7-dimethyl-8-(1-D-ribityl)lumazine + H(+) = 5-amino-6-(D-ribitylamino)uracil + riboflavin
- RibF1, FAD synthase (COG0196; EC 2.7.7.2): HJG43_04665 (UER53964.1, 323 aa)
  FMN + ATP + H(+) = FAD + diphosphate
Not found in this genome: gch3 (COG2429), ArfB (COG1402), RibCA (COG1731), RifK (COG1339), RibL (COG0615)

Pathway or system: Riboflavin/FAD biosynthesis.
